Protoporphyrin-IX biosynthesis in Buttiauxella brennerae ATCC 51605

Class: Porphyrin-containing compound metabolism. Proteins placed by automatic annotation (unreviewed entries).

Sub-pathway: 5-aminolevulinate from L-glutamyl-tRNA(Glu)
Step 1 of 2: glutamyl-tRNA reductase (EC 1.2.1.70). Genes: hemA (M975_1232, A0A1B7ISL6)
  (S)-4-amino-5-oxopentanoate + tRNA(Glu) + NADP(+) = L-glutamyl-tRNA(Glu) + NADPH + H(+) [RHEA:12344]
Step 2 of 2: glutamate-1-semialdehyde 2,1-aminomutase (EC 5.4.3.8). Genes: hemL (M975_0198, A0A1B7IX12)
  (S)-4-amino-5-oxopentanoate = 5-aminolevulinate [RHEA:14265]

Sub-pathway: coproporphyrinogen-III from 5-aminolevulinate
Step 1 of 4: porphobilinogen synthase (EC 4.2.1.24). Genes: M975_3999 (A0A1B7IFX3)
  2 5-aminolevulinate = porphobilinogen + 2 H2O + H(+) [RHEA:24064]
Step 2 of 4: hydroxymethylbilane synthase (EC 2.5.1.61). Genes: hemC (M975_3966, A0A1B7IFW9)
  4 porphobilinogen + H2O = hydroxymethylbilane + 4 NH4(+) [RHEA:13185]
Step 3 of 4: uroporphyrinogen-III synthase (EC 4.2.1.75). Genes: M975_3965 (A0A1B7IFX0)
  hydroxymethylbilane = uroporphyrinogen III + H2O [RHEA:18965]
Step 4 of 4: uroporphyrinogen decarboxylase (EC 4.1.1.37). Genes: hemE (M975_4035, A0A1B7IFE8)
  uroporphyrinogen III + 4 H(+) = coproporphyrinogen III + 4 CO2 [RHEA:19865]

Sub-pathway: protoporphyrinogen-IX from coproporphyrinogen-III (AdoMet route)
Step 1 of 1: coproporphyrinogen dehydrogenase (EC 1.3.98.3). Genes: M975_3823 (A0A1B7IG68)
  coproporphyrinogen III + 2 S-adenosyl-L-methionine = protoporphyrinogen IX + 2 5'-deoxyadenosine + 2 L-methionine + 2 CO2 [RHEA:15425]

Sub-pathway: protoporphyrinogen-IX from coproporphyrinogen-III (O2 route)
Step 1 of 1: coproporphyrinogen oxidase (EC 1.3.3.3). Genes: hemF (M975_2687, A0A1B7IM29)
  coproporphyrinogen III + O2 + 2 H(+) = protoporphyrinogen IX + 2 CO2 + 2 H2O [RHEA:18257]

Sub-pathway: protoporphyrin-IX from protoporphyrinogen-IX
Step 1 of 1: protoporphyrinogen IX dehydrogenase (quinone) (EC 1.3.5.3). Genes: hemG (M975_4008, A0A1B7IFY4)
  protoporphyrinogen IX + 3 a menaquinone = protoporphyrin IX + 3 a menaquinol [RHEA:27409]
  protoporphyrinogen IX + 3 a quinone = protoporphyrin IX + 3 a quinol [RHEA:65032]
  protoporphyrinogen IX + 3 a ubiquinone = protoporphyrin IX + 3 a ubiquinol [RHEA:63936]
